A KEGG organism pathway
Organism: Paenalkalicoccus suaedae (Prokaryotes > Bacteria > Bacilli > Paenalkalicoccus)
The steps and any description are KEGG's general ones. This genome's genes are matched to them by orthology.

Interactions and regulation (reference wiring, genes placed by orthology)
* FLK61_32470 [cheA] activates FLK61_28395 [cheY]/FLK61_32520 [cheY]/FLK61_40400 [cheY], FLK61_32475 [cheB] and FLK61_31920 [cheV] by phosphorylation.
* FLK61_32475 [cheB] activates and inhibits FLK61_25035 [mcp] group (FLK61_25035 [mcp], FLK61_25085 [mcp], FLK61_26790 [mcp], FLK61_27685 [mcp], FLK61_28390 [mcp], FLK61_34570 [mcp], FLK61_36360 [mcp], FLK61_37980 [mcp], FLK61_38525 [mcp], FLK61_39485 [mcp], FLK61_39605 [mcp], FLK61_40415 [mcp], FLK61_41135 [mcp]) by demethylation.
* FLK61_25035 [mcp] group activates the complex of FLK61_32465 [cheW] + FLK61_32470 [cheA].
* FLK61_28395 [cheY]/FLK61_32520 [cheY]/FLK61_40400 [cheY] acts indirectly on the complex of fliY + fliM + fliG.
* FLK61_28395 [cheY]/FLK61_32520 [cheY]/FLK61_40400 [cheY] dissociates from FLK61_32460 [cheC].
* FLK61_32460 [cheC] binds FLK61_32455 [cheD].
* FLK61_32455 [cheD] activates FLK61_25035 [mcp] group.
* The complex of fliY + fliM + fliG acts indirectly on the complex of motP + motB.
* FLK61_30735 [cheR] activates and inhibits FLK61_25035 [mcp] group by methylation.
* FLK61_28425 [cheX] inhibits FLK61_28395 [cheY]/FLK61_32520 [cheY]/FLK61_40400 [cheY] by dephosphorylation.
* fliY inhibits FLK61_28395 [cheY]/FLK61_32520 [cheY]/FLK61_40400 [cheY] by dephosphorylation.
* D-Ribose activates rbsB.
* Dipeptide activates FLK61_41580 [dppA].

Genes
* FLK61_25035: PAS domain-containing protein [K03406]
* FLK61_25085: methyl-accepting chemotaxis protein [K03406]
* FLK61_26790: hypothetical protein [K03406]
* FLK61_27685: methyl-accepting chemotaxis protein [K03406]
* FLK61_28390: methyl-accepting chemotaxis protein [K03406]
* FLK61_34570: methyl-accepting chemotaxis protein [K03406]
* FLK61_36360: methyl-accepting chemotaxis protein [K03406]
* FLK61_37980: methyl-accepting chemotaxis protein [K03406]
* FLK61_38525: methyl-accepting chemotaxis protein [K03406]
* FLK61_39485: methyl-accepting chemotaxis protein [K03406]
* FLK61_39605: HAMP domain-containing protein [K03406]
* FLK61_40415: methyl-accepting chemotaxis protein [K03406]
* FLK61_41135: methyl-accepting chemotaxis protein [K03406]
* rbsB (FLK61_38665): ribose ABC transporter substrate-binding protein RbsB [K10439]
* FLK61_41580: ABC transporter substrate-binding protein [K12368]
* FLK61_32470: chemotaxis protein CheA [K03407; EC 2.7.13.3]
* FLK61_32465: chemotaxis protein CheW [K03408]
* FLK61_28395: response regulator [K03413]
* FLK61_32520: response regulator [K03413]
* FLK61_40400: response regulator [K03413]
* FLK61_32460: chemotaxis protein CheC [K03410]
* FLK61_28425: chemotaxis protein CheC [K03409]
* FLK61_32475: chemotaxis response regulator protein-glutamate methylesterase [K03412; EC 3.1.1.61, 3.5.1.44]
* FLK61_31920: chemotaxis protein CheV [K03415]
* FLK61_32455: chemotaxis protein CheD [K03411; EC 3.5.1.44]
* FLK61_30735: protein-glutamate O-methyltransferase CheR [K00575; EC 2.1.1.80]
* fliG (FLK61_32585): flagellar motor switch protein FliG [K02410]
* fliM (FLK61_32530): flagellar motor switch protein FliM [K02416]
* fliY (FLK61_32525): flagellar motor switch phosphatase FliY [K02417]
* motP (FLK61_36065): flagellar motor protein MotP [K02556]
* motB (FLK61_36060): flagellar motor protein MotB [K02557]

This pathway is Bacterial chemotaxis - Paenalkalicoccus suaedae.
KEGG pathway psua02030
Class: Cellular Processes > Cell motility

Chemotaxis is the process by which cells sense chemical gradients in their environment and then move towards more favorable conditions. In chemotaxis, events at the receptors control autophosphorylation of the CheA histidine kinase, and the phosphohistidine is the substrate for the response regulator CheY, which catalyzes the transfer of the phosphoryl group to a conserved aspartate. The resulting CheY-P can interact with the switch mechanism in the motor. This interaction causes a change in behavior, such as in direction or speed of rotation of flagella.
